Amino acid metabolism > biosynthesis > aspartate family > aspartate-derived amino acids > methionine > L-homocysteine S-methyltransferase activities > methyl-tetrahydrofolate-dependent methionine synthase
Eucalyptus grandis, MapMan bin assignment (PLAZA 5.0)

Identifier: 4.1.2.2.6.2.1
Parent bin: Amino acid metabolism > biosynthesis > aspartate family > aspartate-derived amino acids > methionine > L-homocysteine S-methyltransferase activities

Genes assigned to this bin (14):
Eucgr.L01249 Eucgr.L01251 Eucgr.L01250 LOC104430705 LOC104425285 LOC104421392 LOC104425290 LOC104425289 Eucgr.K01517 LOC104443139 LOC104425286 LOC104427393 LOC104421390 LOC104430327
